Organism: Pseudidiomarina aestuarii. Proteins placed by automatic annotation (unreviewed entries).

Sub-pathway: L-glutamate 5-semialdehyde from L-glutamate
Step 1 of 2: glutamate 5-kinase (EC 2.7.2.11). Genes: proB (CWE22_00080, A0A7Z6ZT63)
  L-glutamate + ATP = L-glutamyl 5-phosphate + ADP [RHEA:14877]
Step 2 of 2: glutamate-5-semialdehyde dehydrogenase (EC 1.2.1.41). Genes: proA (CWE22_00075, A0A7Z6ZSN1)
  L-glutamate 5-semialdehyde + phosphate + NADP(+) = L-glutamyl 5-phosphate + NADPH + H(+) [RHEA:19541]

Sub-pathway: L-proline from L-glutamate 5-semialdehyde
Step 1 of 1: pyrroline-5-carboxylate reductase (EC 1.5.1.2). Genes: proC (CWE22_00130, A0A7Z7ETC3)
  L-proline + NAD(+) = (S)-1-pyrroline-5-carboxylate + NADH + 2 H(+) [RHEA:14105]
  L-proline + NADP(+) = (S)-1-pyrroline-5-carboxylate + NADPH + 2 H(+) [RHEA:14109]

Pathway: L-proline biosynthesis (amino-acid biosynthesis) in Pseudidiomarina aestuarii.
